Organism: Devosia limi DSM 17137. Proteins placed by automatic annotation (unreviewed entries).

Member: ureidoglycolate lyase (EC 4.3.2.3). Genes: allA (VW29_05315, A0A0F5LW67)
  (S)-ureidoglycolate = urea + glyoxylate [RHEA:11304]

Pathway: (S)-allantoin degradation (nitrogen metabolism) in Devosia limi DSM 17137.
